Transport in Methylophaga lonarensis MPL
Subsystem of EMBL GEMs Methylophaga lonarensis MPL, a genome-scale metabolic model of Methylophaga lonarensis MPL. It holds 35 reactions and 33 genes.
The model file names no subsystems; reactions are grouped by the subsystem or pathway that their identifiers have in BiGG, VMH, KEGG or MetaCyc, so a group may be only a fragment of its pathway.

reaction | equation | compartment | EC | gene rule | PMID
6PGCt6: 6 Phospho D gluconate transport inout via proton symport | H+ [extracellular space] + 6-Phospho-D-gluconate [extracellular space] ⇌ 6-Phospho-D-gluconate [cytosol] + H+ [cytosol] | several | - | - | -
ARBt2r: L-arabinose transport via proton symport | L-Arabinose [extracellular space] + H+ [extracellular space] ⇌ L-Arabinose [cytosol] + H+ [cytosol] | several | - | - | -
CA2abc1: Calcium efflux  via ABC system | ATP [cytosol] + Calcium [cytosol] + H2O [cytosol] → ADP [cytosol] + H+ [cytosol] + Phosphate [cytosol] + Calcium [extracellular space] | several | 3.6.3, 3.6.3.8 | WP_009727215.1 | -
CD2t4: Cadminum transport out via antiport | Cadmium [cytosol] + H+ [extracellular space] + Potassium [extracellular space] → H+ [cytosol] + Potassium [cytosol] + Cadmium [extracellular space] | several | - | - | -
CRO4t3: Chromate transport out via proton antiport | H+ [extracellular space] + Chromate [cytosol] → H+ [cytosol] + Chromate [extracellular space] | several | - | WP_009727228.1 | -
Cut1: Copper export via ATPase | ATP [cytosol] + Cu2+ [cytosol] + H2O [cytosol] → ADP [cytosol] + H+ [cytosol] + Phosphate [cytosol] + Cu2+ [extracellular space] | several | 3.6.3.4 | WP_040576912.1 | -
CYSTabc: L cystine transport via ABC system | ATP [cytosol] + H2O [cytosol] + L-Cystathionine [extracellular space] → ADP [cytosol] + L-Cystathionine [cytosol] + H+ [cytosol] + Phosphate [cytosol] | several | - | - | -
FE2abc: Iron (II) transport via ABC system | ATP [cytosol] + H2O [cytosol] + Fe2+ [extracellular space] → ADP [cytosol] + Fe2+ [cytosol] + H+ [cytosol] + Phosphate [cytosol] | several | - | WP_009727357.1 | -
FRUpts: D-fructose transport via PEP:Pyr PTS | Phosphoenolpyruvate [cytosol] + D-Fructose [extracellular space] → D-Fructose 1-phosphate [cytosol] + Pyruvate [cytosol] | several | - | WP_009725389.1 and WP_009725390.1 and WP_009725393.1 | -
HDCAt2: Hexadecanoate transport via proton symport | H+ [extracellular space] + Hexadecanoate (n-C16:0) [extracellular space] → H+ [cytosol] + Hexadecanoate (n-C16:0) [cytosol] | several | - | WP_009725976.1 | -
HDCAt2pp: Hexadecanoate transport via proton symport | H+ [periplasm] + Hexadecanoate (n-C16:0) [periplasm] → H+ [cytosol] + Hexadecanoate (n-C16:0) [cytosol] | several | - | WP_009725976.1 or WP_009726689.1 | -
INSTt2: Inositol transport in via proton symport | H+ [extracellular space] + Myo-Inositol [extracellular space] ⇌ H+ [cytosol] + Myo-Inositol [cytosol] | several | - | - | -
LEUt2r: L leucine reversible transport via proton symport | H+ [extracellular space] + L-Leucine [extracellular space] ⇌ H+ [cytosol] + L-Leucine [cytosol] | several | - | - | -
MAN1Pt6: MAN1P transport inout via proton symport | H+ [extracellular space] + D-Mannose 1-phosphate [extracellular space] ⇌ H+ [cytosol] + D-Mannose 1-phosphate [cytosol] | several | - | - | -
MGt5: Magnesium transport in/out via permease (no H+) | Magnesium [extracellular space] → Magnesium [cytosol] | several | - | WP_009725684.1 or WP_009725870.1 | -
MOBDabc: Molybdate transport via ABC system | ATP [cytosol] + H2O [cytosol] + Molybdate [extracellular space] → ADP [cytosol] + H+ [cytosol] + Molybdate [cytosol] + Phosphate [cytosol] | several | 3.6.3.29 | WP_009726707.1 and WP_009726708.1 and WP_009726709.1 and WP_009727226.1 | -
NADHNQR: NADH: quinone oxidoreductas, NQR-type | 4 H+ [cytosol] + Sodium [cytosol] + NADH [cytosol] + Ubiquinone-8 [cytosol] → NAD+ [cytosol] + Ubiquinol-8 [cytosol] + 3 H+ [periplasm] + Sodium [periplasm] | several | - | WP_009725381.1 and WP_009725382.1 and WP_009725383.1 and WP_009725384.1 and WP_009725385.1 and WP_009725386.1 | -
NH4tpp_1: Ammonia ireversible transport (periplasm) | H+ [periplasm] + Ammonium [periplasm] → H+ [cytosol] + Ammonium [cytosol] | several | - | WP_009725209.1 | -
NIabc: Nickel transport via ABC system | ATP [cytosol] + H2O [cytosol] + Nickel [extracellular space] → ADP [cytosol] + H+ [cytosol] + Nickel [cytosol] + Phosphate [cytosol] | several | 3.6.3.24 | - | -
OAO5t3pp: O-antigen unit (O5) translocase | H+ [periplasm] + Undecaprenyl diphosphate galactose-rhamnose-mannose-abequose-acetyl [cytosol] → H+ [cytosol] + Undecaprenyl diphosphate galactose-rhamnose-mannose-abequose-acetyl [periplasm] | several | - | - | -
OAO5t3ex: O-antigen unit (O5) translocase | Undecaprenyl diphosphate galactose-rhamnose-mannose-abequose-acetyl [periplasm] → Undecaprenyl diphosphate galactose-rhamnose-mannose-abequose-acetyl [extracellular space] | several | - | - | -
OCDCAt2: Octadecanoate transport via proton symport | H+ [extracellular space] + Octadecanoate (n-C18:0) [extracellular space] → H+ [cytosol] + Octadecanoate (n-C18:0) [cytosol] | several | - | WP_009725976.1 | -
OCDCAt2pp: Octadecanoate transport via proton symport | H+ [periplasm] + Octadecanoate (n-C18:0) [periplasm] → H+ [cytosol] + Octadecanoate (n-C18:0) [cytosol] | several | - | WP_009725698.1 | -
OCDCEAt2pp: Octadecenoate transport via proton symport | H+ [periplasm] + Octadecenoate (n-C18:1) [periplasm] → H+ [cytosol] + Octadecenoate (n-C18:1) [cytosol] | several | - | WP_009725698.1 | -
PIabc: Phosphate transport via ABC system | ATP [cytosol] + H2O [cytosol] + Phosphate [extracellular space] → ADP [cytosol] + H+ [cytosol] + 2 Phosphate [cytosol] | several | 3.6.3.27 | WP_009725444.1 | -
PIt7: Phosphate transport in/out via three Na+ symporter | 3 Sodium [extracellular space] + Phosphate [extracellular space] → 3 Sodium [cytosol] + Phosphate [cytosol] | several | - | WP_009725264.1 | -
RNF: Ferredoxin:NAD oxidoreductase ( 2 protons traslocation) | 3 H+ [cytosol] + NAD+ [cytosol] + Ferredoxin (reduced form 4:2) [cytosol] → NADH [cytosol] + 2 H+ [extracellular space] + Ferredoxin (oxidized form 4:2) [cytosol] | several | - | WP_009726682.1 and WP_009726683.1 and WP_009726684.1 and WP_009726685.1 and WP_009726686.1 and WP_009726687.1 | -
SO4t2: Sulfate transport in via proton symport | H+ [extracellular space] + Sulfate [extracellular space] → H+ [cytosol] + Sulfate [cytosol] | several | - | WP_009726716.1 | -
St: Sulfur diffusion | Sulfur [extracellular space] ⇌ Sulfur [cytosol] | several | - | none (spontaneous) | -
SULabc: Sulfate transport via ABC system | ATP [cytosol] + H2O [cytosol] + Sulfate [extracellular space] → ADP [cytosol] + H+ [cytosol] + Phosphate [cytosol] + Sulfate [cytosol] | several | 3.6.3.25 | WP_009726707.1 and WP_009726708.1 and WP_009726709.1 and WP_009727226.1 | -
TSULabc: Thiosulfate transport via ABC system | ATP [cytosol] + H2O [cytosol] + Thiosulfate [extracellular space] → ADP [cytosol] + H+ [cytosol] + Phosphate [cytosol] + Thiosulfate [cytosol] | several | 3.6.3.25 | WP_009726707.1 and WP_009726708.1 and WP_009726709.1 and WP_009727226.1 | -
TTDCAt2: Tetradecanoate transport via proton symport | H+ [extracellular space] + Tetradecanoate (n-C14:0) [extracellular space] → H+ [cytosol] + Tetradecanoate (n-C14:0) [cytosol] | several | - | WP_009725976.1 | -
URATEt_1: Urate permease | H+ [extracellular space] + Urate [extracellular space] ⇌ H+ [cytosol] + Urate [cytosol] | several | - | - | -
FORt2: Formate transport in via proton symport | Formate [extracellular space] + H+ [extracellular space] → Formate [cytosol] + H+ [cytosol] | several | - | WP_009726150.1 | -
FORti: Formate transport via diffusion | Formate [cytosol] → Formate [extracellular space] | several | - | WP_009726150.1 | -